L-serine biosynthesis in Diplocarpon coronariae

Class: Amino-acid biosynthesis. Proteins placed by automatic annotation (unreviewed entries).

Sub-pathway: L-serine from 3-phospho-D-glycerate
Step 2 of 3: phosphoserine transaminase (EC 2.6.1.52). Genes: B2J93_1624 (A0A218YVD4)
  O-phospho-L-serine + 2-oxoglutarate = 3-phosphooxypyruvate + L-glutamate [RHEA:14329]
  4-(phosphooxy)-L-threonine + 2-oxoglutarate = (R)-3-hydroxy-2-oxo-4-phosphooxybutanoate + L-glutamate [RHEA:16573]

Not placed at a step:
Other members. Genes: B2J93_8669 (A0A218YWR0)
